Pathway: Viral life cycle - HIV-1 - Alteromonas marina
KEGG pathway amab03250
Organism: Alteromonas marina (Prokaryotes > Bacteria > other Gammaproteobacteria > Alteromonas)
Derived from the reference map by orthology, which does not show that the pathway is active here.
Only part of this genome's gene assignments is listed here.
Class: Genetic Information Processing > Information processing in viruses

Genes
- ACI7YQ_02865: peptidylprolyl isomerase [K03767; EC 5.2.1.8]
